A KEGG organism pathway
Organism: Molossus molossus (Pallas's mastiff bat) (Eukaryotes > Animals > Mammals > Chiroptera)
The steps and any description are KEGG's general ones. This genome's genes are matched to them by orthology.

Interactions and regulation (reference wiring, genes placed by orthology)
  ITPR1/ITPR3 is linked to NOS1 and CALM1 group (CALM1, CALM2, CALM3, CALML4, CALML6, 118619605 [CALM], 118627560 [CALM], 118628169 [CALM], 118631897 [CALM], 118636313 [CALM], 118640095 [CALM]) via Calcium cation.
  CALM1 group activates CAMK2D group (CAMK2D, CAMK2B, CAMK2G, CAMK2A).
  CAMK2D group activates NOS1 by phosphorylation.
  CAMK2D group indirectly activates MAPK1/MAPK3.
  NOS1 is linked to MAPK1/MAPK3 and RASD1 via Nitric oxide.
  NOS1 binds 118637560 [NOS1AP].
  118637560 [NOS1AP] binds RASD1.
  RASD1 activates GNAI1 group (GNAI1, GNAI2, GNAI3, GNAO1, GNB1, GNB2, GNB3, GNB4, GNB5, GNG2, GNG3, GNG4, GNG5, GNG7, GNG8, GNG10, GNG11, GNG14, GNG12, GNG13, GNGT1, GNGT2, 118638371 [GNG5], 118621254 [GNG10]).
  GNAI1 group indirectly activates MAPK1/MAPK3.
  MAPK1/MAPK3 activates RPS6KA5 by phosphorylation.
  RPS6KA5 activates CREB1 by phosphorylation.
  CREB1 induces expression of PER1/PER2/PER3 and FOS.
  RYR1/RYR2/RYR3 is linked to NOS1 and CALM1 group via Calcium cation.
  L-Glutamate is linked to GRIA1 group (GRIA1, GRIA2, GRIA3, GRIA4) and GRIN1 group (GRIN1, GRIN2A, GRIN2B, GRIN2C, GRIN2D) (relation type not given).
  GRIN1 group is linked to NOS1 and CALM1 group via Calcium cation.
  GRIN1 group indirectly activates CACNA1G/CACNA1H/CACNA1I.
  CACNA1G/CACNA1H/CACNA1I is linked to NOS1 and CALM1 group via Calcium cation.
  GRIA1 group indirectly activates GRIN1 group.
  GRIN1 group indirectly activates CACNA1C/CACNA1D.
  CACNA1C/CACNA1D is linked to CALM1 group and NOS1 via Calcium cation.
  NOS1 is linked to GUCY1A1 group (GUCY1A1, GUCY1A2, GUCY1B1, 118622989 [GUCY1B]) via Nitric oxide.
  GUCY1A1 group is linked to PRKG1/PRKG2 via 3',5'-Cyclic GMP.
  PRKG1/PRKG2 indirectly activates CREB1.
  ADCYAP1 activates ADCYAP1R1.
  ADCYAP1R1 activates GNAS group (GNAS, GNB1, GNB2, GNB3, GNB4, GNB5, GNG2, GNG3, GNG4, GNG5, GNG7, GNG8, GNG10, GNG11, GNG14, GNG12, GNG13, GNGT1, GNGT2, 118618304 [GNAS], 118638371 [GNG5], 118621254 [GNG10]).
  GNAS group activates ADCY1 group (ADCY1, ADCY2, ADCY3, ADCY4, ADCY5, ADCY6, ADCY7, ADCY8, ADCY9, ADCY10, 118621363 [ADCY10]).
  ADCY1 group is linked to PRKACA/PRKACB via 3',5'-Cyclic AMP.
  PRKACA/PRKACB activates CREB1 by phosphorylation.
  PRKACA/PRKACB indirectly activates RPS6KA5.
  ADCYAP1R1 activates GNAS/118618304 [GNAS].
  GNAS/118618304 [GNAS] activates ADCY1 group.
  GNAS/118618304 [GNAS] dissociates from GNB1 group (GNB1, GNB2, GNB3, GNB4, GNB5, GNG2, GNG3, GNG4, GNG5, GNG7, GNG8, GNG10, GNG11, GNG14, GNG12, GNG13, GNGT1, GNGT2, 118638371 [GNG5], 118621254 [GNG10]).
  GNB1 group indirectly activates MAPK1/MAPK3.
  RASD1 indirectly inhibits GNB1 group and PRKACA/PRKACB.
  Melatonin is linked to MTNR1B and MTNR1A (relation type not given).
  MTNR1B activates GNAI2 group (GNAI1, GNAI2, GNAI3, GNB1, GNB2, GNB3, GNB4, GNB5, GNG2, GNG3, GNG4, GNG5, GNG7, GNG8, GNG10, GNG11, GNG14, GNG12, GNG13, GNGT1, GNGT2, 118638371 [GNG5], 118621254 [GNG10]) and GNAQ group (GNAQ, GNB1, GNB2, GNB3, GNB4, GNB5, GNG2, GNG3, GNG4, GNG5, GNG7, GNG8, GNG10, GNG11, GNG14, GNG12, GNG13, GNGT1, GNGT2, 118638371 [GNG5], 118621254 [GNG10]).
  GNAI2 group inhibits ADCY1 group.
  GNAQ group activates PLCB1 group (PLCB1, PLCB4, PLCB3, PLCB2).
  PLCB1 group is linked to PRKCA/PRKCB/PRKCG via Diacylglycerol.
  MTNR1A activates GNAI2 group.
  GNAI2 group activates KCNJ3 group (KCNJ3, KCNJ6, KCNJ9, KCNJ5).

Genes
  CALM1 (118617946): calmodulin-1 [K02183]
  118619605: calmodulin-1 [K02183]
  118627560: calmodulin-like [K02183]
  118628169: calmodulin-1-like [K02183]
  CALM2 (118630484): calmodulin-2 [K02183]
  118631897: calmodulin-like protein 3 [K02183]
  118636313: calmodulin-1-like [K02183]
  CALM3 (118638252): calmodulin-3 [K02183]
  118640095: calmodulin-like [K02183]
  CALML4 (118640172): LOW QUALITY PROTEIN: calmodulin-like protein 4 [K02183]
  CALML6 (118643424): calmodulin-like protein 6 [K02183]
  PER2 (118625851): period circadian protein 2 [K02633]
  PRKCA (118633872): protein kinase C alpha type isoform X1 [K02677; EC 2.7.11.13]
  MTNR1A (118622944): melatonin receptor type 1A [K04285]
  MTNR1B (118627852): melatonin receptor type 1B [K04286]
  PRKACA (118615793): cAMP-dependent protein kinase catalytic subunit alpha [K04345; EC 2.7.11.11]
  PRKACB (118626166): cAMP-dependent protein kinase catalytic subunit beta isoform X1 [K04345; EC 2.7.11.11]
  GNG14 (118616113): putative guanine nucleotide-binding protein G(I)/G(S)/G(O) subunit gamma-14 [K04347]
  GNG12 (118626713): guanine nucleotide-binding protein G(I)/G(S)/G(O) subunit gamma-12 [K04347]
  MAPK1 (118640210): mitogen-activated protein kinase 1 [K04371; EC 2.7.11.24]
  MAPK3 (118642307): mitogen-activated protein kinase 3 isoform X1 [K04371; EC 2.7.11.24]
  FOS (118618599): proto-oncogene c-Fos [K04379]
  RPS6KA5 (118639959): ribosomal protein S6 kinase alpha-5 isoform X5 [K04445; EC 2.7.11.1]
  CAMK2D (118615118): calcium/calmodulin-dependent protein kinase type II subunit delta isoform X1 [K04515; EC 2.7.11.17]
  CAMK2B (118619531): calcium/calmodulin-dependent protein kinase type II subunit beta isoform X1 [K04515; EC 2.7.11.17]
  CAMK2G (118632270): calcium/calmodulin-dependent protein kinase type II subunit gamma isoform X1 [K04515; EC 2.7.11.17]
  CAMK2A (118643618): calcium/calmodulin-dependent protein kinase type II subunit alpha isoform X1 [K04515; EC 2.7.11.17]
  GNAO1 (118639180): guanine nucleotide-binding protein G(o) subunit alpha isoform X1 [K04534]
  GNB1 (118643409): guanine nucleotide-binding protein G(I)/G(S)/G(T) subunit beta-1 [K04536]
  GNB2 (118641555): guanine nucleotide-binding protein G(I)/G(S)/G(T) subunit beta-2 [K04537]
  GNB4 (118616885): guanine nucleotide-binding protein subunit beta-4 [K04538]
  GNB5 (118617165): guanine nucleotide-binding protein subunit beta-5 isoform X1 [K04539]
  GNG3 (118627522): guanine nucleotide-binding protein G(I)/G(S)/G(O) subunit gamma-3 [K04540]
  GNG4 (118640651): guanine nucleotide-binding protein G(I)/G(S)/G(O) subunit gamma-4 [K04541]
  GNG5 (118626418): guanine nucleotide-binding protein G(I)/G(S)/G(O) subunit gamma-5 [K04542]
  118638371: guanine nucleotide-binding protein G(I)/G(S)/G(O) subunit gamma-5-like [K04542]
  GNG7 (118615888): guanine nucleotide-binding protein G(I)/G(S)/G(O) subunit gamma-7 [K04543]
  GNG8 (118639405): guanine nucleotide-binding protein G(I)/G(S)/G(O) subunit gamma-8 [K04544]
  118621254: guanine nucleotide-binding protein G(I)/G(S)/G(O) subunit gamma-10-like [K04545]
  GNG10 (118629801): guanine nucleotide-binding protein G(I)/G(S)/G(O) subunit gamma-10 [K04545]
  GNG11 (118619968): guanine nucleotide-binding protein G(I)/G(S)/G(O) subunit gamma-11 [K04546]
  GNG13 (118642671): guanine nucleotide-binding protein G(I)/G(S)/G(O) subunit gamma-13 [K04547]
  GNGT1 (118620007): guanine nucleotide-binding protein G(T) subunit gamma-T1 [K04548]
  GNGT2 (118634527): guanine nucleotide-binding protein G(I)/G(S)/G(O) subunit gamma-T2 [K04549]
  ADCYAP1R1 (118620137): pituitary adenylate cyclase-activating polypeptide type I receptor isoform X1 [K04587]
  GNAI1 (118620140): guanine nucleotide-binding protein G(i) subunit alpha-1 [K04630]
  GNAI2 (118632994): guanine nucleotide-binding protein G(i) subunit alpha-2 [K04630]
  GNAI3 (118637975): guanine nucleotide-binding protein G(i) subunit alpha [K04630]
  GNAS (118618303): guanine nucleotide-binding protein G(s) subunit alpha isoforms XLas isoform X1 [K04632]
  118618304: neuroendocrine secretory protein 55-like [K04632]
  GNAQ (118629502): guanine nucleotide-binding protein G(q) subunit alpha isoform X1 [K04634]
  CACNA1C (118624255): voltage-dependent L-type calcium channel subunit alpha-1C isoform X1 [K04850]
  CACNA1D (118632910): voltage-dependent L-type calcium channel subunit alpha-1D [K04851]
  CACNA1G (118633936): voltage-dependent T-type calcium channel subunit alpha-1G isoform X1 [K04854]
  CACNA1H (118642159): voltage-dependent T-type calcium channel subunit alpha-1H [K04855]
  CACNA1I (118623513): voltage-dependent T-type calcium channel subunit alpha-1I [K04856]
  ITPR1 (118632878): inositol 1,4,5-trisphosphate receptor type 1 isoform X1 [K04958]
  ITPR3 (118621173): inositol 1,4,5-trisphosphate receptor type 3 [K04960]
  RYR1 (118639622): ryanodine receptor 1 isoform X1 [K04961]
  RYR2 (118640735): ryanodine receptor 2 [K04962]
  RYR3 (118620123): ryanodine receptor 3 [K04963]
  KCNJ3 (118625567): G protein-activated inward rectifier potassium channel 1 isoform X1 [K04997]
  KCNJ5 (118640119): potassium inwardly-rectifying channel subfamily J member 5 [K04999]
  KCNJ6 (118617635): potassium inwardly-rectifying channel subfamily J member 6 [K05000]
  KCNJ9 (118637494): potassium inwardly-rectifying channel subfamily J member 9 [K05002]
  GRIA1 (118615286): glutamate receptor 1 isoform X1 [K05197]
  GRIA2 (118615494): glutamate receptor 2 isoform X1 [K05198]
  GRIA3 (118636206): glutamate receptor 3 isoform X1 [K05199]
  GRIA4 (118628465): glutamate receptor 4 isoform X1 [K05200]
  GRIN1 (118629438): glutamate receptor ionotropic, NMDA 1 isoform X1 [K05208]
  GRIN2A (118641796): glutamate receptor ionotropic, NMDA 2A isoform X1 [K05209]
  GRIN2B (118623871): glutamate receptor ionotropic, NMDA 2B [K05210]
  GRIN2C (118634176): glutamate receptor ionotropic, NMDA 2C [K05211]
  GRIN2D (118639222): glutamate receptor ionotropic, NMDA 2D [K05212]
  ADCYAP1 (118619072): pituitary adenylate cyclase-activating polypeptide [K05262]
  PLCB1 (118618293): 1-phosphatidylinositol 4,5-bisphosphate phosphodiesterase beta-1 [K05858; EC 3.1.4.11]
  PLCB4 (118618784): 1-phosphatidylinositol 4,5-bisphosphate phosphodiesterase beta-4 [K05858; EC 3.1.4.11]
  PLCB3 (118628278): 1-phosphatidylinositol 4,5-bisphosphate phosphodiesterase beta-3 [K05858; EC 3.1.4.11]
  PLCB2 (118632151): 1-phosphatidylinositol 4,5-bisphosphate phosphodiesterase beta-2 [K05858; EC 3.1.4.11]
  CREB1 (118624959): cyclic AMP-responsive element-binding protein 1 isoform X1 [K05870]
  PRKG1 (118632751): cGMP-dependent protein kinase 1 isoform X1 [K07376; EC 2.7.11.12]
  GNB3 (118624402): guanine nucleotide-binding protein G(I)/G(S)/G(T) subunit beta-3 [K07825]
  GNG2 (118629739): guanine nucleotide-binding protein G(I)/G(S)/G(O) subunit gamma-2 [K07826]
  RASD1 (118641310): RAS, dexamethasone-induced Ras-related protein 1 [K07843]
  ADCY1 (118620164): adenylate cyclase type 1 [K08041; EC 4.6.1.1]
  ADCY2 (118642779): adenylate cyclase type 2 [K08042; EC 4.6.1.1]
  ADCY3 (118630645): adenylate cyclase type 3 [K08043; EC 4.6.1.1]
  ADCY4 (118631458): adenylate cyclase type 4 [K08044; EC 4.6.1.1]
  ADCY5 (118617134): adenylate cyclase type 5 isoform X1 [K08045; EC 4.6.1.1]
  ADCY6 (118623920): adenylate cyclase type 6 isoform X1 [K08046; EC 4.6.1.1]
  ADCY7 (118639510): adenylate cyclase type 7 isoform X1 [K08047; EC 4.6.1.1]
  ADCY8 (118631528): adenylate cyclase type 8 isoform X1 [K08048; EC 4.6.1.1]
  ADCY9 (118642221): adenylate cyclase type 9 [K08049; EC 4.6.1.1]
  118621363: LOW QUALITY PROTEIN: adenylate cyclase type 10-like [K11265; EC 4.6.1.1]
  ADCY10 (118637012): adenylate cyclase type 10 [K11265; EC 4.6.1.1]
  GUCY1A1 (118615917): guanylate cyclase soluble subunit alpha-1 [K12318; EC 4.6.1.2]
  GUCY1A2 (118628194): guanylate cyclase soluble subunit alpha-2 isoform X1 [K12318; EC 4.6.1.2]
  GUCY1B1 (118615581): guanylate cyclase soluble subunit beta-1 isoform X1 [K12319; EC 4.6.1.2]
  118622989: guanylate cyclase soluble subunit beta-2-like isoform X1 [K12319; EC 4.6.1.2]
  NOS1 (118639832): nitric oxide synthase, brain isoform X1 [K13240; EC 1.14.13.39]
  118637560: carboxyl-terminal PDZ ligand of neuronal nitric oxide synthase protein-like isoform X1 [K16513]
  PRKG2 (118635511): cGMP-dependent protein kinase 2 isoform X1 [K19477; EC 2.7.11.12]
  PRKCB (118641370): protein kinase C beta type isoform X1 [K19662; EC 2.7.11.13]
  PRKCG (118638191): protein kinase C gamma type [K19663; EC 2.7.11.13]
  PER1 (118634319): period circadian protein 1 [K21944]
  PER3 (118626006): period circadian protein 3 [K21945]

Name of this pathway: Circadian entrainment - Molossus molossus (Pallas's mastiff bat)
KEGG pathway mmf04713
Class: Organismal Systems > Environmental adaptation
